# Glycolysis / Gluconeogenesis - Burkholderia vietnamiensis G4
KEGG pathway bvi00010
Organism: Burkholderia vietnamiensis G4 (Prokaryotes > Bacteria > Betaproteobacteria > Burkholderia)
Derived from the reference map by orthology, which does not show that the pathway is active here.
Class: Metabolism > Carbohydrate metabolism

[Glycolysis (Embden-Meyerhof pathway), glucose => pyruvate (module M00001, complete in this genome)]
(1) alpha-D-Glucose => alpha-D-Glucose 6-phosphate. ATP + alpha-D-Glucose <=> ADP + alpha-D-Glucose 6-phosphate (R01786, EC 2.7.1.2). Catalysed by glucokinase: Bcep1808_0881.
(2) alpha-D-Glucose 6-phosphate <=> D-Fructose 6-phosphate (R13199, EC 5.3.1.9). Catalysed by glucose-6-phosphate isomerase: Bcep1808_1849, Bcep1808_3217.
(3) D-Fructose 6-phosphate => D-Fructose 1,6-bisphosphate. ATP + D-Fructose 6-phosphate <=> ADP + D-Fructose 1,6-bisphosphate (R00756, EC 2.7.1.11). Catalysed by 6-phosphofructokinase 2: Bcep1808_6309.
(4) D-Fructose 1,6-bisphosphate <=> Glycerone phosphate + D-Glyceraldehyde 3-phosphate (R01068, EC 4.1.2.13). Catalysed by fructose-bisphosphate aldolase, class II: Bcep1808_2741.
(5) Glycerone phosphate <=> D-Glyceraldehyde 3-phosphate. D-Glyceraldehyde 3-phosphate <=> Glycerone phosphate (R01015, EC 5.3.1.1). Catalysed by triosephosphate isomerase (TIM): Bcep1808_2336.
(6) D-Glyceraldehyde 3-phosphate <=> 3-Phospho-D-glyceroyl phosphate. D-Glyceraldehyde 3-phosphate + Orthophosphate + NAD+ <=> 3-Phospho-D-glyceroyl phosphate + NADH + H+ (R01061, EC 1.2.1.12). Catalysed by glyceraldehyde 3-phosphate dehydrogenase (phosphorylating): Bcep1808_0612.
(7) 3-Phospho-D-glyceroyl phosphate <=> 3-Phospho-D-glycerate. ATP + 3-Phospho-D-glycerate <=> ADP + 3-Phospho-D-glyceroyl phosphate (R01512, EC 2.7.2.3). Catalysed by phosphoglycerate kinase: Bcep1808_2743.
(8) 3-Phospho-D-glycerate <=> 2-Phospho-D-glycerate. 2-Phospho-D-glycerate <=> 3-Phospho-D-glycerate (R01518, EC 5.4.2.11). Catalysed by 2,3-bisphosphoglycerate-dependent phosphoglycerate mutase: Bcep1808_2957; 2,3-bisphosphoglycerate-dependent phosphoglycerate mutase: Bcep1808_0651.
(9) 2-Phospho-D-glycerate <=> Phosphoenolpyruvate. 2-Phospho-D-glycerate <=> Phosphoenolpyruvate + H2O (R00658, EC 4.2.1.11). Catalysed by enolase 1/2/3: Bcep1808_2186.
(10) Phosphoenolpyruvate => Pyruvate. ATP + Pyruvate <=> ADP + Phosphoenolpyruvate (R00200, EC 2.7.1.40). Catalysed by pyruvate kinase: Bcep1808_2742.

[Gluconeogenesis, oxaloacetate => fructose-6P (module M00003, complete in this genome)]
(1) Oxaloacetate => Phosphoenolpyruvate. GTP + Oxaloacetate <=> GDP + Phosphoenolpyruvate + CO2 (R00431, EC 4.1.1.32). Catalysed by phosphoenolpyruvate carboxykinase (GTP): Bcep1808_4996. Alternatively: ITP + Oxaloacetate <=> IDP + Phosphoenolpyruvate + CO2 (R00726, EC 4.1.1.32). Catalysed by phosphoenolpyruvate carboxykinase (GTP): Bcep1808_4996.
(2) Phosphoenolpyruvate <=> 2-Phospho-D-glycerate. Reaction R00658 (Bcep1808_2186), as in step 9 of module M00001.
(3) 2-Phospho-D-glycerate <=> 3-Phospho-D-glycerate. Reaction R01518 (Bcep1808_2957, Bcep1808_0651), as in step 8 of module M00001.
(4) 3-Phospho-D-glycerate <=> 3-Phospho-D-glyceroyl phosphate. Reaction R01512 (Bcep1808_2743), as in step 7 of module M00001.
(5) 3-Phospho-D-glyceroyl phosphate <=> D-Glyceraldehyde 3-phosphate. Reaction R01061 (Bcep1808_0612), as in step 6 of module M00001.
(6) D-Glyceraldehyde 3-phosphate <=> Glycerone phosphate. Reaction R01015 (Bcep1808_2336), as in step 5 of module M00001.
(7) Glycerone phosphate + D-Glyceraldehyde 3-phosphate <=> D-Fructose 1,6-bisphosphate. Reaction R01068 (Bcep1808_2741), as in step 4 of module M00001.
(8) D-Fructose 1,6-bisphosphate => D-Fructose 6-phosphate. D-Fructose 1,6-bisphosphate + H2O <=> D-Fructose 6-phosphate + Orthophosphate (R00762, EC 3.1.3.11). Catalysed by fructose-1,6-bisphosphatase I: Bcep1808_0934.

[Pyruvate oxidation, pyruvate => acetyl-CoA (module M00307, complete in this genome)]
(1) Pyruvate + Thiamin diphosphate => 2-(alpha-Hydroxyethyl)thiamine diphosphate. Pyruvate + Thiamin diphosphate <=> 2-(alpha-Hydroxyethyl)thiamine diphosphate + CO2 (R00014, EC 1.2.4.1). Catalysed by pyruvate dehydrogenase E1 component: Bcep1808_2217, Bcep1808_5425.
(2) 2-(alpha-Hydroxyethyl)thiamine diphosphate + Enzyme N6-(lipoyl)lysine <=> [Dihydrolipoyllysine-residue acetyltransferase] S-acetyldihydrolipoyllysine + Thiamin diphosphate (R03270, EC 1.2.4.1). Catalysed by pyruvate dehydrogenase E1 component: Bcep1808_2217, Bcep1808_5425.
(3) [Dihydrolipoyllysine-residue acetyltransferase] S-acetyldihydrolipoyllysine <=> Acetyl-CoA + Enzyme N6-(dihydrolipoyl)lysine. Acetyl-CoA + Enzyme N6-(dihydrolipoyl)lysine <=> CoA + [Dihydrolipoyllysine-residue acetyltransferase] S-acetyldihydrolipoyllysine (R02569, EC 2.3.1.12). Catalysed by pyruvate dehydrogenase E2 component (dihydrolipoyllysine-residue acetyltransferase): Bcep1808_5424, Bcep1808_2216, Bcep1808_1764.
* Alternative to steps 1-3: Pyruvate => Acetyl-CoA. Pyruvate + CoA + NAD+ <=> Acetyl-CoA + CO2 + NADH + H+ (R00209, EC 1.2.1.104). Catalysed by pyruvate dehydrogenase E1 component: Bcep1808_2217, Bcep1808_5425; dihydrolipoyl dehydrogenase: Bcep1808_1476, Bcep1808_2215, Bcep1808_5423; pyruvate dehydrogenase E2 component (dihydrolipoyllysine-residue acetyltransferase): Bcep1808_5424, Bcep1808_2216, Bcep1808_1764.
(4) Enzyme N6-(dihydrolipoyl)lysine <=> Enzyme N6-(lipoyl)lysine. Enzyme N6-(dihydrolipoyl)lysine + NAD+ <=> Enzyme N6-(lipoyl)lysine + NADH + H+ (R07618, EC 1.8.1.4). Catalysed by dihydrolipoyl dehydrogenase: Bcep1808_1476, Bcep1808_2215, Bcep1808_5423.

[Further reactions]
* alpha-D-Glucose <=> beta-D-Glucose (R01602, EC 5.1.3.3). Catalysed by aldose 1-epimerase: Bcep1808_5646, Bcep1808_6453, Bcep1808_0600.
* beta-D-Glucose => beta-D-Glucose 6-phosphate. ATP + beta-D-Glucose <=> ADP + beta-D-Glucose 6-phosphate (R01600, EC 2.7.1.2). Catalysed by glucokinase: Bcep1808_0881.
* alpha-D-Glucose 6-phosphate <=> beta-D-Glucose 6-phosphate (R02739, EC 5.3.1.9). Catalysed by glucose-6-phosphate isomerase: Bcep1808_1849, Bcep1808_3217.
* alpha-D-Glucose 6-phosphate <=> beta-D-Fructose 6-phosphate (R02740, EC 5.3.1.9). Catalysed by glucose-6-phosphate isomerase: Bcep1808_1849, Bcep1808_3217.
* Pyruvate <=> Phosphoenolpyruvate. ATP + Pyruvate + H2O <=> AMP + Phosphoenolpyruvate + Orthophosphate (R00199, EC 2.7.9.2). Catalysed by pyruvate, water dikinase: Bcep1808_1908.
* Acetate => Acetyl-CoA. ATP + Acetate + CoA <=> AMP + Diphosphate + Acetyl-CoA (R00235, EC 6.2.1.1). Catalysed by acetyl-CoA synthetase: Bcep1808_6566, Bcep1808_2277, Bcep1808_5505, Bcep1808_3336.
* Acetaldehyde <=> Acetate. Acetaldehyde + NAD+ + H2O <=> Acetate + NADH + H+ (R00710, EC 1.2.1.3). Catalysed by aldehyde dehydrogenase (NAD+): Bcep1808_2504, Bcep1808_1698, Bcep1808_6409, Bcep1808_6589.
* Acetaldehyde <=> Acetate. Acetaldehyde + NADP+ + H2O <=> Acetate + NADPH + H+ (R00711, EC 1.2.1.-). Catalysed by aldehyde dehydrogenase: Bcep1808_0140.
* Ethanol <=> Acetaldehyde. Ethanol + NADP+ <=> Acetaldehyde + NADPH + H+ (R00746, EC 1.1.1.2). Catalysed by alcohol dehydrogenase (NADP+): Bcep1808_3188, Bcep1808_4278.
* Ethanol <=> Acetaldehyde. Ethanol + NAD+ <=> Acetaldehyde + NADH + H+ (R00754, EC 1.1.1.1). Catalysed by alcohol dehydrogenase: Bcep1808_1701; S-(hydroxymethyl)glutathione dehydrogenase / alcohol dehydrogenase: Bcep1808_6458; alcohol dehydrogenase, propanol-preferring: Bcep1808_4991, Bcep1808_6339.
* D-Glucose 1-phosphate <=> alpha-D-Glucose 6-phosphate (R00959, EC 5.4.2.2). Catalysed by phosphomannomutase / phosphoglucomutase: Bcep1808_0826, Bcep1808_6499.
* Ethanol <=> Acetaldehyde. Ethanol + 2 Ferricytochrome c <=> 2 Ferrocytochrome c + Acetaldehyde + 2 H+ (R05198, EC 1.1.2.8). Catalysed by alcohol dehydrogenase (cytochrome c): Bcep1808_6562.
* Ethanol => Acetaldehyde. Ethanol + Ubiquinone <=> Acetaldehyde + Ubiquinol (R09479, EC 1.1.5.5). Catalysed by alcohol dehydrogenase (quinone), cytochrome c subunit: Bcep1808_4795, Bcep1808_5830, Bcep1808_4962.

[Modules complete in this genome]
* Glycolysis, core module involving three-carbon compounds (M00002)
* Gluconeogenesis, oxaloacetate => fructose-6P (M00003)
* Glycolysis (Embden-Meyerhof pathway), glucose => pyruvate (M00001)
* Pyruvate oxidation, pyruvate => acetyl-CoA (M00307)
